A KEGG organism pathway
Organism: Draconibacterium orientale (Prokaryotes > Bacteria > Bacteroidota > Draconibacterium)
Derived from the reference map by orthology, which does not show that the pathway is active here.

Reactions
- Succinate semialdehyde => Succinate. Succinate semialdehyde + NAD+ + H2O <=> Succinate + NADH + H+ (R00713, EC 1.2.1.16). Catalysed by succinate-semialdehyde dehydrogenase / glutarate-semialdehyde dehydrogenase: FH5T_07920.
- Succinate semialdehyde => Succinate. Succinate semialdehyde + NADP+ + H2O <=> Succinate + NADPH + H+ (R00714, EC 1.2.1.16, 1.2.1.79). Catalysed by succinate-semialdehyde dehydrogenase / glutarate-semialdehyde dehydrogenase: FH5T_07920.
- L-Glutamate <=> Ammonia + 2-Oxoglutarate. L-Glutamate + NADP+ + H2O <=> 2-Oxoglutarate + Ammonia + NADPH + H+ (R00248, EC 1.4.1.13, 1.4.1.4). Catalysed by glutamate dehydrogenase (NADP+): FH5T_05350, FH5T_05415; glutamate synthase (NADPH) large chain: FH5T_09955; glutamate synthase (NADPH) small chain: FH5T_09950, FH5T_11755.
- L-Glutamine + 2-Oxoglutarate => L-Glutamate. 2 L-Glutamate + NADP+ <=> L-Glutamine + 2-Oxoglutarate + NADPH + H+ (R00114, EC 1.4.1.13). Catalysed by glutamate synthase (NADPH) large chain: FH5T_09955; glutamate synthase (NADPH) small chain: FH5T_09950, FH5T_11755.
- L-Glutamate => L-Glutamine. ATP + L-Glutamate + Ammonia <=> ADP + Orthophosphate + L-Glutamine (R00253, EC 6.3.1.2). Catalysed by glutamine synthetase: FH5T_12285, FH5T_12305, FH5T_12310.
- L-Glutamine => Ammonia + L-Glutamate. L-Glutamine + H2O <=> L-Glutamate + Ammonia (R00256, EC 6.3.5.5). Catalysed by carbamoyl-phosphate synthase large subunit: FH5T_10090; carbamoyl-phosphate synthase small subunit: FH5T_10080.
- L-Glutamine => Carbamoyl phosphate. 2 ATP + L-Glutamine + HCO3- + H2O <=> 2 ADP + Orthophosphate + L-Glutamate + Carbamoyl phosphate (R00575, EC 6.3.5.5). Catalysed by carbamoyl-phosphate synthase large subunit: FH5T_10090; carbamoyl-phosphate synthase small subunit: FH5T_10080.
- 2-Oxoglutaramate => 2-Oxoglutarate. 2-Oxoglutaramate + H2O <=> 2-Oxoglutarate + Ammonia (R00269, EC 3.5.1.3). Catalysed by omega-amidase: FH5T_18865.
- L-Glutamine => D-Glucosamine 6-phosphate. L-Glutamine + D-Fructose 6-phosphate <=> L-Glutamate + D-Glucosamine 6-phosphate (R00768, EC 2.6.1.16). Catalysed by glutamine---fructose-6-phosphate transaminase (isomerizing): FH5T_01485, FH5T_18540.
- L-Glutamine => 5-Phosphoribosylamine. 5-Phosphoribosylamine + Diphosphate + L-Glutamate <=> L-Glutamine + 5-Phospho-alpha-D-ribose 1-diphosphate + H2O (R01072, EC 2.4.2.14). Catalysed by amidophosphoribosyltransferase: FH5T_11850.
- (S)-1-Pyrroline-5-carboxylate <=> L-Glutamate. (S)-1-Pyrroline-5-carboxylate + NAD+ + 2 H2O <=> L-Glutamate + NADH + H+ (R00707, EC 1.2.1.88). Catalysed by 1-pyrroline-5-carboxylate dehydrogenase: FH5T_21790.
- (S)-1-Pyrroline-5-carboxylate <=> L-Glutamate. (S)-1-Pyrroline-5-carboxylate + NADP+ + 2 H2O <=> L-Glutamate + NADPH + H+ (R00708, EC 1.2.1.88). Catalysed by 1-pyrroline-5-carboxylate dehydrogenase: FH5T_21790.
- Pyruvate => L-Alanine. L-Alanine + NAD+ + H2O <=> Pyruvate + Ammonia + NADH + H+ (R00396, EC 1.4.1.1). Catalysed by alanine dehydrogenase: FH5T_04785, FH5T_07060.
- 2-Oxosuccinamate => Oxaloacetate. 2-Oxosuccinamate + H2O <=> Oxaloacetate + Ammonia (R00348, EC 3.5.1.3). Catalysed by omega-amidase: FH5T_18865.
- L-Aspartate <=> Oxaloacetate. L-Aspartate + 2-Oxoglutarate <=> Oxaloacetate + L-Glutamate (R00355, EC 2.6.1.1). Catalysed by aspartate aminotransferase: FH5T_04780.
- L-Aspartate => Oxaloacetate. L-Aspartate + H2O + Oxygen <=> Oxaloacetate + Ammonia + Hydrogen peroxide (R00357, EC 1.4.3.16). Catalysed by L-aspartate oxidase: FH5T_06155.
- L-Aspartate => L-Asparagine. ATP + L-Aspartate + Ammonia <=> AMP + Diphosphate + L-Asparagine (R00483, EC 6.3.1.1). Catalysed by aspartate--ammonia ligase: FH5T_20035.
- L-Asparagine => L-Aspartate. L-Asparagine + H2O <=> L-Aspartate + Ammonia (R00485, EC 3.5.1.1). Catalysed by L-asparaginase: FH5T_05405; L-asparaginase / beta-aspartyl-peptidase: FH5T_00160.
- L-Aspartate <=> L-Asparagine. ATP + L-Aspartate + L-Glutamine + H2O <=> AMP + Diphosphate + L-Asparagine + L-Glutamate (R00578, EC 6.3.5.4). Catalysed by asparagine synthase (glutamine-hydrolysing): asnB (FH5T_04125).
- L-Aspartate => N6-(1,2-Dicarboxyethyl)-AMP. GTP + IMP + L-Aspartate <=> GDP + Orthophosphate + N6-(1,2-Dicarboxyethyl)-AMP (R01135, EC 6.3.4.4). Catalysed by adenylosuccinate synthase: FH5T_12085.
- N6-(1,2-Dicarboxyethyl)-AMP => Fumarate. N6-(1,2-Dicarboxyethyl)-AMP <=> Fumarate + AMP (R01083, EC 4.3.2.2). Catalysed by adenylosuccinate lyase: FH5T_14460.
- L-Aspartate => N-Carbamoyl-L-aspartate. Carbamoyl phosphate + L-Aspartate <=> Orthophosphate + N-Carbamoyl-L-aspartate (R01397, EC 2.1.3.2). Catalysed by aspartate carbamoyltransferase catalytic subunit: FH5T_00025; aspartate carbamoyltransferase regulatory subunit: FH5T_00030.
- L-Aspartate => N-(L-Arginino)succinate. ATP + L-Citrulline + L-Aspartate <=> AMP + Diphosphate + N-(L-Arginino)succinate (R01954, EC 6.3.4.5). Catalysed by argininosuccinate synthase: FH5T_10065.
- N-(L-Arginino)succinate => Fumarate. N-(L-Arginino)succinate <=> Fumarate + L-Arginine (R01086, EC 4.3.2.1). Catalysed by argininosuccinate lyase: FH5T_09960.

The pathway described above: Alanine, aspartate and glutamate metabolism - Draconibacterium orientale
KEGG pathway dori00250
Class: Metabolism > Amino acid metabolism
